FMN biosynthesis in Sporothrix brasiliensis 5110

Class: Cofactor biosynthesis. Proteins placed by automatic annotation (unreviewed entries).

Sub-pathway: FMN from riboflavin (ATP route)
Step 1 of 1: riboflavin kinase (EC 2.7.1.26). Genes: SPBR_02437 (A0A0C2ITN9)
  riboflavin + ATP = FMN + ADP + H(+) [RHEA:14357]
